# Phagosome - Dictyostelium purpureum (cellular slime mold)
KEGG pathway dpp04145
Organism: Dictyostelium purpureum (cellular slime mold) (Eukaryotes > Protists > Amoebozoa > Dictyostelia)
Derived from the reference map by orthology, which does not show that the pathway is active here.
Class: Cellular Processes > Transport and catabolism

Phagocytosis is the process of taking in relatively large particles by a cell, and is a central mechanism in the tissue remodeling, inflammation, and defense against infectious agents. A phagosome is formed when the specific receptors on the phagocyte surface recognize ligands on the particle surface. After formation, nascent phagosomes progressively acquire digestive characteristics. This maturation of phagosomes involves regulated interaction with the other membrane organelles, including recycling endosomes, late endosomes and lysosomes. The fusion of phagosomes and lysosomes releases toxic products that kill most bacteria and degrade them into fragments. However, some bacteria have strategies to escape the bactericidal mechanisms associated with phagocytosis and survive within host phagocytes.

Interactions and regulation (reference wiring, genes placed by orthology):
DICPUDRAFT_93331 [RAB5C] binds DICPUDRAFT_155819 [PIK3C3].
The complex of dync1li1/DICPUDRAFT_149208 [DYNC1H]/DICPUDRAFT_79578 [DYNC1I] + DICPUDRAFT_46949 [RAB7A]/DICPUDRAFT_78083 [RAB7A]/DICPUDRAFT_92126 [RAB7A] binds the complex of DICPUDRAFT_50524 [TUBA]/DICPUDRAFT_52108 [TUBA] + DICPUDRAFT_47166 [TUBB].
DICPUDRAFT_50524 [TUBA]/DICPUDRAFT_52108 [TUBA] binds DICPUDRAFT_47166 [TUBB].

Genes:
DICPUDRAFT_155819: phosphatidylinositol 3-kinase [K00914; EC 2.7.1.137]
DICPUDRAFT_57810: hypothetical protein [K00921; EC 2.7.1.150]
DICPUDRAFT_149892: hypothetical protein [K00922; EC 2.7.1.153]
DICPUDRAFT_35373: hypothetical protein [K00922; EC 2.7.1.153]
DICPUDRAFT_38568: hypothetical protein [K00922; EC 2.7.1.153]
DICPUDRAFT_52203: hypothetical protein [K00922; EC 2.7.1.153]
DICPUDRAFT_58194: hypothetical protein [K00922; EC 2.7.1.153]
DICPUDRAFT_42309: hypothetical protein [K01077; EC 3.1.3.1]
DICPUDRAFT_151351: hypothetical protein [K01363; EC 3.4.22.1]
DICPUDRAFT_155103: hypothetical protein [K01363; EC 3.4.22.1]
DICPUDRAFT_51857: hypothetical protein [K01363; EC 3.4.22.1]
DICPUDRAFT_149375: hypothetical protein [K01365; EC 3.4.22.15]
DICPUDRAFT_149760: hypothetical protein [K01365; EC 3.4.22.15]
DICPUDRAFT_153222: hypothetical protein [K01365; EC 3.4.22.15]
DICPUDRAFT_154350: hypothetical protein [K01365; EC 3.4.22.15]
DICPUDRAFT_28222: hypothetical protein [K01365; EC 3.4.22.15]
DICPUDRAFT_40821: hypothetical protein [K01365; EC 3.4.22.15]
DICPUDRAFT_77394: hypothetical protein [K01365; EC 3.4.22.15]
DICPUDRAFT_80649: hypothetical protein [K01365; EC 3.4.22.15]
DICPUDRAFT_81345: hypothetical protein [K01365; EC 3.4.22.15]
DICPUDRAFT_92519: hypothetical protein [K01365; EC 3.4.22.15]
DICPUDRAFT_95775: hypothetical protein [K01365; EC 3.4.22.15]
DICPUDRAFT_98747: hypothetical protein [K01365; EC 3.4.22.15]
DICPUDRAFT_47729: preprocathepsin D [K01379; EC 3.4.23.5]
DICPUDRAFT_156018: hypothetical protein [K02144]
DICPUDRAFT_47400: vacuolar H+-ATPase A subunit [K02145; EC 7.1.2.2]
DICPUDRAFT_96211: hypothetical protein [K02146]
DICPUDRAFT_50012: vacuolar H+ ATPase B subunit [K02147]
DICPUDRAFT_37483: H(+)-transporting ATPase [K02148]
DICPUDRAFT_52292: hypothetical protein [K02149]
DICPUDRAFT_52389: vacuolar H+-ATPase E subunit [K02150]
DICPUDRAFT_51758: hypothetical protein [K02151]
DICPUDRAFT_30387: hypothetical protein [K02152]
DICPUDRAFT_48856: vacuolar proton ATPase 100-kDa subunit [K02154]
DICPUDRAFT_30216: vacuolar ATPase proteolipid subunit [K02155]
DICPUDRAFT_76883: hypothetical protein [K02155]
DICPUDRAFT_46478: hypothetical protein [K03661]
racJ (DICPUDRAFT_147341): hypothetical protein [K04392]
racW (DICPUDRAFT_158834): hypothetical protein [K04392]
rac1B (DICPUDRAFT_168754): rac1B, RHO family GTPase [K04392]
racB (DICPUDRAFT_168757): racB, RHO family GTPase [K04392]
racH (DICPUDRAFT_41217): hypothetical protein [K04392]
racL (DICPUDRAFT_52376): hypothetical protein [K04392]
racC (DICPUDRAFT_55703): hypothetical protein [K04392]
racG (DICPUDRAFT_75463): hypothetical protein [K04392]
racP (DICPUDRAFT_89172): hypothetical protein [K04392]
rac1A (DICPUDRAFT_92985): hypothetical protein [K04392]
racD (DICPUDRAFT_93635): racD, RHO family GTPase [K04392]
racE (DICPUDRAFT_98135): hypothetical protein [K04392]
DICPUDRAFT_94545: hypothetical protein [K04648]
DICPUDRAFT_46519: hypothetical protein [K05692]
DICPUDRAFT_48914: hypothetical protein [K05692]
DICPUDRAFT_54009: hypothetical protein [K05692]
DICPUDRAFT_72359: hypothetical protein [K05692]
DICPUDRAFT_72679: hypothetical protein [K05692]
DICPUDRAFT_73240: hypothetical protein [K05692]
DICPUDRAFT_73394: hypothetical protein [K05692]
DICPUDRAFT_74418: hypothetical protein [K05692]
DICPUDRAFT_74419: hypothetical protein [K05692]
DICPUDRAFT_90232: hypothetical protein [K05692]
DICPUDRAFT_91068: hypothetical protein [K05692]
DICPUDRAFT_91170: hypothetical protein [K05692]
DICPUDRAFT_91392: hypothetical protein [K05692]
DICPUDRAFT_91566: hypothetical protein [K05692]
DICPUDRAFT_92254: hypothetical protein [K05692]
DICPUDRAFT_92405: hypothetical protein [K05692]
DICPUDRAFT_92793: hypothetical protein [K05692]
DICPUDRAFT_92832: hypothetical protein [K05692]
DICPUDRAFT_21115: hypothetical protein [K06497]
DICPUDRAFT_39101: hypothetical protein [K06497]
DICPUDRAFT_93791: hypothetical protein [K06497]
DICPUDRAFT_58447: hypothetical protein [K07342]
DICPUDRAFT_50524: tubulin alpha chain [K07374]
DICPUDRAFT_52108: hypothetical protein [K07374]
DICPUDRAFT_47166: beta tubulin [K07375]
DICPUDRAFT_93331: Rab GTPase [K07889]
DICPUDRAFT_46949: hypothetical protein [K07897; EC 3.6.5.2]
DICPUDRAFT_78083: hypothetical protein [K07897; EC 3.6.5.2]
DICPUDRAFT_92126: hypothetical protein [K07897; EC 3.6.5.2]
DICPUDRAFT_30041: hypothetical protein [K08009]
DICPUDRAFT_50849: hypothetical protein [K08057]
DICPUDRAFT_91409: hypothetical protein [K08057]
DICPUDRAFT_153587: hypothetical protein [K08333; EC 2.7.11.1]
DICPUDRAFT_97940: hypothetical protein [K08334]
DICPUDRAFT_74321: hypothetical protein [K08336]
DICPUDRAFT_156564: hypothetical protein [K08337]
DICPUDRAFT_80751: hypothetical protein [K08339]
DICPUDRAFT_24153: hypothetical protein [K08341]
DICPUDRAFT_53332: hypothetical protein [K08341]
DICPUDRAFT_77947: hypothetical protein [K08341]
DICPUDRAFT_99239: hypothetical protein [K08342; EC 3.4.22.-]
DICPUDRAFT_99299: hypothetical protein [K08342; EC 3.4.22.-]
DICPUDRAFT_48588: hypothetical protein [K08343]
DICPUDRAFT_79512: hypothetical protein [K08492]
DICPUDRAFT_33651: vesicle-associated membrane protein 7 [K08515]
DICPUDRAFT_37568: hypothetical protein [K08515]
DICPUDRAFT_146775: hypothetical protein [K08517]
DICPUDRAFT_36820: hypothetical protein [K09481]
DICPUDRAFT_28884: hypothetical protein [K10089]
DICPUDRAFT_149208: cytoplasmic dynein heavy chain [K10413]
DICPUDRAFT_79578: hypothetical protein [K10415]
dync1li1 (DICPUDRAFT_34712): dynein light intermediate chain [K10416]
DICPUDRAFT_38971: hypothetical protein [K10418]
DICPUDRAFT_43221: hypothetical protein [K10419]
DICPUDRAFT_80662: hypothetical protein [K10420]
DICPUDRAFT_35656: dynactin 50 kDa subunit [K10424]
DICPUDRAFT_43005: hypothetical protein [K10425]
DICPUDRAFT_28946: hypothetical protein [K10426]
DICPUDRAFT_39871: dynactin 25 kDa subunit [K10427]
DICPUDRAFT_36363: hypothetical protein [K10428]
DICPUDRAFT_47601: hypothetical protein [K10956]
DICPUDRAFT_88548: alpha-centractin [K16575]
DICPUDRAFT_155548: hypothetical protein [K16576]
DICPUDRAFT_160021: hypothetical protein [K17890]
DICPUDRAFT_153601: hypothetical protein [K19330]
DICPUDRAFT_76416: hypothetical protein [K20179]
DICPUDRAFT_32286: hypothetical protein [K20180]
DICPUDRAFT_99222: hypothetical protein [K20181]
DICPUDRAFT_155993: hypothetical protein [K20182]
DICPUDRAFT_37919: hypothetical protein [K20182]
DICPUDRAFT_153214: hypothetical protein [K20183]
DICPUDRAFT_99651: hypothetical protein [K20183]
DICPUDRAFT_149700: hypothetical protein [K20184]
DICPUDRAFT_55620: hypothetical protein [K20195]
DICPUDRAFT_159732: hypothetical protein [K21249]
DICPUDRAFT_32111: superoxide-generating NADPH oxidase flavocytochrome [K21421; EC 1.-.-.-]
DICPUDRAFT_76653: hypothetical protein [K27045]
